Organism: Spirodela polyrhiza
Source: SpirodelaCyc enzyme list, placed on PMN pathways by enzyme name (computationally predicted pathway/genome database)

Steps:
1. uroporphyrinogen-III + 4 H+ => coproporphyrinogen III + 4 CO2 (EC 4.1.1.37)
   enzyme: uroporphyrinogen decarboxylase, encoded by SPIPO29G0014200, SPIPO22G0027100, SPIPO22G0044200
2. coproporphyrinogen III + dioxygen + 2 H+ => protoporphyrinogen IX + 2 CO2 + 2 H2O (EC 1.3.3.3)
   enzyme: coproporphyrinogen III oxidase, encoded by SPIPO5G0045800
3. protoporphyrinogen IX + 3 dioxygen => protoporphyrin IX + 3 hydrogen peroxide (EC 1.3.3.4)
   enzyme: protoporphyrinogen oxidase, encoded by SPIPO13G0021300, SPIPO6G0014700
4. ATP + protoporphyrin IX + Mg2+ + H2O => 3 H+ + Mg-protoporphyrin + phosphate + ADP (EC 6.6.1.1)
   enzyme: magnesium chelatase, encoded by SPIPO22G0000400, SPIPO3G0066700, SPIPO26G0021100
5. S-adenosyl-L-methionine + Mg-protoporphyrin => S-adenosyl-L-homocysteine + magnesium-protoporphyrin IX 13-monomethyl ester (EC 2.1.1.11)
   enzyme: S-adenosyl-L-methionine:Mg-protoporphyrin IX methyltransferase, encoded by SPIPO11G0044700
6. magnesium-protoporphyrin IX 13-monomethyl ester + dioxygen + NADPH + H+ => 131-hydroxy-magnesium-protoporphyrin IX 13-monomethyl ester + NADP+ + H2O (EC 1.14.13.81)
   enzyme: magnesium-protoporphyrin-IX 13-monomethyl ester,NADPH:oxygen monooxygenase, encoded by SPIPO29G0011000, SPIPO6G0057400, SPIPO3G0020600
7. 131-hydroxy-magnesium-protoporphyrin IX 13-monomethyl ester + NADPH + H+ + dioxygen => 131-oxo-magnesium-protoporphyrin IX 13-monomethyl ester + NADP+ + 2 H2O (EC 1.14.13.81)
   enzyme: 131-hydroxy-magnesium-protoporphyrin IX 13-monomethyl ester 13-dehydrogenase, encoded by SPIPO29G0011000, SPIPO6G0057400, SPIPO3G0020600
8. 131-oxo-magnesium-protoporphyrin IX 13-monomethyl ester + dioxygen + NADPH => 3,8-divinyl protochlorophyllide a + NADP+ + 2 H2O (EC 1.14.13.81)
   enzyme: 131-oxo-magnesium-protoporphyrin IX 13-monomethyl ester dehydrogenase, encoded by SPIPO29G0011000, SPIPO6G0057400, SPIPO3G0020600
9. 3,8-divinyl protochlorophyllide a + NADPH + H+ + hν => NADP+ + 3,8-divinyl chlorophyllide a (EC 1.3.1.33)
   enzyme: 3,8-divinyl-protochlorophyllide oxidoreductase, encoded by SPIPO1G0039600

Genes (14): SPIPO29G0014200, SPIPO22G0027100, SPIPO22G0044200, SPIPO5G0045800, SPIPO13G0021300, SPIPO6G0014700, SPIPO22G0000400, SPIPO3G0066700, SPIPO26G0021100, SPIPO11G0044700, SPIPO29G0011000, SPIPO6G0057400, SPIPO3G0020600, SPIPO1G0039600

The pathway described above is: 3,8-divinyl-chlorophyllide a biosynthesis I (aerobic, light-dependent)

Identifier: CHLOROPHYLL-SYN
Synonyms: light-dependent aerobic 3,8-divinyl-chlorophyllide a biosynthesis I; light-dependent aerobic chlorophyllide a biosynthesis I
Pathway class: Chlorophyllide a Biosynthesis
Linked pathways: chlorophyllide a -> chlorophyll a biosynthesis I; uroporphyrinogen-III -> tetrapyrrole biosynthesis I (from glutamate)
Evidence in the reference record: computational, experimental
References: PMID 1392602, 7889936, 20127142, 8616232

Summary (from the reference record of this pathway):
General Information: Chlorophyll is a green photosynthetic pigment found in photosynthetic plants, algae, and bacteria. Its name is derived from ancient Greek: chloros = green and phyllon = leaf. Chlorophyll absorbs mostly in the blue and, to a lesser extent, red portions of the electromagnetic spectrum, hence its intense green color. There are several variants of chlorophyll (for example, see chlorophyll cycle for the biosynthesis of chlorophyll b and bacteriochlorophyll a biosynthesis for the biosynthesis of bacteriochlorophyll a). T This pathway describes the formation of chlorophyllide a, an important intermediate in the biosynthesis of all chlorophylls. About This Pathway The biosynthetic pathway of chlorophylls begins with the condensation of eight molecules of 5-aminolevulinate (ALA, originating from L-glutamate) to uroporphyrinogen-III, the first cyclic tetrapyrrole (see tetrapyrrole biosynthesis I (from glutamate)). This compound is then sequentially converted to protoporphyrin IX, which is the branch-point intermediate to hemes and chlorophylls. The incorporation of Mg2+ into protoporphyrin IX occurs at the next step, resulting in the formation of Mg-protoporphyrin (MgP). A methyl transferase subsequently converts MgP into magnesium-protoporphyrin IX 13-monomethyl ester (MgPMME), which is the substrate for a cyclase reaction, involving molecular oxygen. The cyclase forms 3,8-divinyl protochlorophyllide a, an intermediate that contains a fifth ring (ring E), characteristic of all chlorophylls. Finally, a combined action by 3,8-divinyl protochlorophyllide a 8-vinyl-reductase (NADPH) and protochlorophyllide oxidoreductase results in the light-dependent formation of chlorophyllide a. This biosynthetic pathway, which occurs in all aerobic photosynthetic organisms, has been described through genetic analysis of bacterial mutants and in vitro reconstitution of individual reactions [PMID 9442890, 12242396, 14617630].
